Organism: Pseudorhodobacter antarcticus. Proteins placed by automatic annotation (unreviewed entries).

Sub-pathway: L-threonine from L-aspartate
Step 1 of 5: aspartate kinase (EC 2.7.2.4). Genes: SAMN05216227_100225 (A0A1H8AYK7)
  L-aspartate + ATP = 4-phospho-L-aspartate + ADP [RHEA:23776]
Step 2 of 5: aspartate-semialdehyde dehydrogenase (EC 1.2.1.11). Genes: asd (SAMN05216227_1001171, A0A1H8AM26)
  L-aspartate 4-semialdehyde + phosphate + NADP(+) = 4-phospho-L-aspartate + NADPH + H(+) [RHEA:24284]
Step 5 of 5: threonine synthase (EC 4.2.3.1). Genes: SAMN05216227_10029 (A0A1H8AUA7)
  O-phospho-L-homoserine + H2O = L-threonine + phosphate [RHEA:10840]

Not placed at a step:
Other members. Genes: SAMN05216227_101290 (A0A1H8G1E1)

Pathway: L-threonine biosynthesis (amino-acid biosynthesis) in Pseudorhodobacter antarcticus.
